A KEGG organism pathway
Organism: Streptomyces griseoviridis (Prokaryotes > Bacteria > Actinomycetota > Streptomyces)
The steps and any description are KEGG's general ones. This genome's genes are matched to them by orthology.

Reaction sequence 1 (genes listed for only part of it)
1. GTP => 2,5-Diamino-6-(5-phospho-D-ribosylamino)pyrimidin-4(3H)-one. GTP + 4 H2O <=> Formate + 2,5-Diamino-6-(5-phospho-D-ribosylamino)pyrimidin-4(3H)-one + 2 Orthophosphate (R00425, EC 3.5.4.25). Catalysed by GTP cyclohydrolase II: ribA (ELQ87_05945), ELQ87_20295; 3,4-dihydroxy 2-butanone 4-phosphate synthase / GTP cyclohydrolase II: ELQ87_32560.
2. 2,5-Diamino-6-(5-phospho-D-ribosylamino)pyrimidin-4(3H)-one => 5-Amino-6-(5'-phosphoribosylamino)uracil. Reaction R03459. No gene is listed for this step.
3. 5-Amino-6-(5'-phosphoribosylamino)uracil => 5-Amino-6-(5'-phospho-D-ribitylamino)uracil. Reaction R03458. No gene is listed for this step.
4. 5-Amino-6-(5'-phospho-D-ribitylamino)uracil => 5-Amino-6-(1-D-ribitylamino)uracil. Reaction R07280. No gene is listed for this step.
5. New starting compound: D-Ribulose 5-phosphate => L-3,4-Dihydroxybutan-2-one 4-phosphate. D-Ribulose 5-phosphate <=> L-3,4-Dihydroxybutan-2-one 4-phosphate + Formate (R07281, EC 4.1.99.12). Catalysed by 3,4-dihydroxy 2-butanone 4-phosphate synthase / GTP cyclohydrolase II: ELQ87_32560.
6. 5-Amino-6-(1-D-ribitylamino)uracil + L-3,4-Dihydroxybutan-2-one 4-phosphate => 6,7-Dimethyl-8-(D-ribityl)lumazine. 5-Amino-6-(1-D-ribitylamino)uracil + L-3,4-Dihydroxybutan-2-one 4-phosphate <=> 6,7-Dimethyl-8-(D-ribityl)lumazine + 2 H2O + Orthophosphate (R04457, EC 2.5.1.78). Catalysed by 6,7-dimethyl-8-ribityllumazine synthase: ELQ87_32565.
7. 6,7-Dimethyl-8-(D-ribityl)lumazine => Riboflavin. 2 6,7-Dimethyl-8-(D-ribityl)lumazine <=> Riboflavin + 5-Amino-6-(1-D-ribitylamino)uracil (R00066, EC 2.5.1.9). Catalysed by riboflavin synthase: ELQ87_32550.
8. Riboflavin => FMN. ATP + Riboflavin <=> ADP + FMN (R00549, EC 2.7.1.26). Catalysed by riboflavin kinase / FMN adenylyltransferase: ELQ87_11125.
9. FMN => FAD. ATP + FMN <=> Diphosphate + FAD (R00161, EC 2.7.7.2). Catalysed by riboflavin kinase / FMN adenylyltransferase: ELQ87_11125.

Further reactions
- Dimethylallyl phosphate + Reduced FMN => Prenylated FMNH2. Dimethylallyl phosphate + Reduced FMN <=> Prenylated FMNH2 + Orthophosphate (R11225, EC 2.5.1.129). Catalysed by flavin prenyltransferase: ELQ87_16655.
- FMN => Reduced FMN. Reduced FMN + NADP+ <=> FMN + NADPH + H+ (R05706, EC 1.5.1.38). Catalysed by FMN reductase: ELQ87_16805, ssuE (ELQ87_36695).

Name of this pathway: Riboflavin metabolism - Streptomyces griseoviridis
KEGG pathway sgd00740
Class: Metabolism > Metabolism of cofactors and vitamins
